One subsystem of EMBL GEMs Gordonia neofelifaecis NRRL B 59395, a genome-scale metabolic model of Gordonia neofelifaecis NRRL B 59395: 5 reactions and 2 genes.
The model file names no subsystems; reactions are grouped by the subsystem or pathway that their identifiers have in BiGG, VMH, KEGG or MetaCyc, so a group may be only a fragment of its pathway.

1. 4 hydroxyphenylacetate 3 monooxygenase FADH2, EC 1.14.14.9
   Flavin adenine dinucleotide reduced + O2 + 4-Hydroxyphenylacetate → Flavin adenine dinucleotide oxidized + H2O + 3-4-Dihydroxyphenylacetate  (cytosol)

2. 3 4 dihydroxyphenylacetate 2 3 dioxygenase, EC 1.13.11.15
   O2 + 3-4-Dihydroxyphenylacetate → H+ + 2-Hydroxy-5-carboxymethylmuconate-Semialdehyde  (cytosol)

3. 4 carboxy 2 hydroxymuconate 6 semialdehyde dehydrogenase, EC 1.2.1.60
   H2O + Nicotinamide adenine dinucleotide + 2-Hydroxy-5-carboxymethylmuconate-Semialdehyde → 2 H+ + Nicotinamide adenine dinucleotide - reduced + 5-Carboxymethyl-2-hydroxymuconate  (cytosol)
   Genes: WP_009679608.1

4. 5 carboxymethyl 2 hydroxymuconate delta isomerase, EC 5.3.3.10
   5-Carboxymethyl-2-hydroxymuconate → 5-Carboxy-2-oxohept-3-enedioate  (cytosol)

5. 5 carboxy 2 oxohept 3 enedioate decarboxylation
   H+ + 5-Carboxy-2-oxohept-3-enedioate → CO2 + 2-Hydroxyhepta-2-4-dienedioate  (cytosol)
   Genes: WP_009680780.1

Subsystem: 4 hydroxyphenylacetate catabolism